Nitrate reduction (assimilation) in Bordetella genomosp. 8

Class: Nitrogen metabolism. Proteins placed by automatic annotation (unreviewed entries).

Other members. Genes: CAL12_06765 (A0A1W6YJ28)
